Pathway: Phenylalanine metabolism - Limosilactobacillus portuensis
KEGG pathway lpor00360
Organism: Limosilactobacillus portuensis (Prokaryotes > Bacteria > Bacilli > Limosilactobacillus)
The steps and any description are KEGG's general ones. This genome's genes are matched to them by orthology.
Class: Metabolism > Amino acid metabolism

Reactions:
- (3S)-3-Hydroxyadipyl-CoA => 3-Oxoadipyl-CoA. (3S)-3-Hydroxyadipyl-CoA + NAD+ <=> 3-Oxoadipyl-CoA + NADH + H+ (R06941, EC 1.1.1.157). Catalysed by 3-hydroxybutyryl-CoA dehydrogenase: PRK60_01075.
- 2-Phenylacetamide => Phenylacetic acid. 2-Phenylacetamide + H2O <=> Phenylacetic acid + Ammonia (R02540, EC 3.5.1.4). Catalysed by amidase: PRK60_03930.
